Organism: Streptomyces rubrolavendulae. Proteins placed by automatic annotation (unreviewed entries).

Member: phenylacetate--CoA ligase (EC 6.2.1.30). Genes: paaK (A4G23_00123, A0A1D8FVV3)
  2-phenylacetate + ATP + CoA = phenylacetyl-CoA + AMP + diphosphate [RHEA:20956]

Pathway: phenylacetate degradation (aromatic compound metabolism) in Streptomyces rubrolavendulae.
